Organism: Actinidia chinensis
Source: MapMan bin assignment (PLAZA 5.0)

Genes assigned to this bin (4):
Actinidia36546, Actinidia39452, Actinidia35651, Actinidia19171

MapMan bin: RNA processing > pre-mRNA splicing > U2-type-intron-specific major spliceosome > U2 small nuclear ribonucleoprotein particle (snRNP) > U2AF pre-RNA splicing auxiliary factor heterodimer > large subunit U2AF2/U2AF65
Identifier: 16.2.1.2.11.2
Parent bin: RNA processing > pre-mRNA splicing > U2-type-intron-specific major spliceosome > U2 small nuclear ribonucleoprotein particle (snRNP) > U2AF pre-RNA splicing auxiliary factor heterodimer
